One subsystem of Gut microbiome atlas model msp_1887, a genome-scale metabolic model of unclassified Sutterella (metagenomic species pangenome msp_1887): 3 reactions.
The model file names no subsystems; reactions are grouped by the subsystem or pathway that their identifiers have in BiGG, VMH, KEGG or MetaCyc, so a group may be only a fragment of its pathway.

1. beta-D-Glucoside glucohydrolase, EC 3.2.1.21
   H2O + CELB -> 2 beta-D-Glucose  (cytosol)

2. 1,4-beta-D-Glucan glucohydrolase, EC 3.2.1.74, 3.2.1.21
   H2O + CELB -> 2 D-Glucose  (cytosol)

3. D-Glucoside glucohydrolase, EC 3.2.1.21
   H2O + D-Glucoside -> D-Glucose + ROH  (cytosol)

Subsystem: Starch and sucrose metabolism